# Sulfur relay system - Mageeibacillus indolicus
KEGG pathway clo04122
Organism: Mageeibacillus indolicus (Prokaryotes > Bacteria > Clostridia > Mageeibacillus)
Derived from the reference map by orthology, which does not show that the pathway is active here.
Class: Genetic Information Processing > Folding, sorting and degradation

## Interactions and regulation (reference wiring, genes placed by orthology)
Key: -> activation, -| inhibition, => induced expression, =| repressed expression, --- binding, -+- dissociation, ..> indirect effect, -/- lost interaction, ... state change.
HMPREF0868_1163 [iscS]/HMPREF0868_1166 [iscS] -> thiI
thiI --- HMPREF0868_0736 [thiF]
thiS -> HMPREF0868_0736 [thiF]

## Genes
HMPREF0868_1163: putative cysteine desulfurase NifS [K04487; EC 2.8.1.7]
HMPREF0868_1166: aminotransferase, class V [K04487; EC 2.8.1.7]
trmU (HMPREF0868_0881): tRNA (5-methylaminomethyl-2-thiouridylate)-methyltransferase [K00566; EC 2.8.1.13]
thiI (HMPREF0868_1165): thiamine biosynthesis/tRNA modification protein ThiI [K03151; EC 2.8.1.4]
thiS (HMPREF0868_0735): thiamine biosynthesis protein ThiS [K03154]
HMPREF0868_0736: putative thiamine biosynthesis protein ThiF [K03148; EC 2.7.7.73]
